Glucosinolate biosynthesis in Yeguia hominis
Subsystem of 2763662.3 (emmamglass/ProbioticsAndWomensHealth), a genome-scale metabolic model of Yeguia hominis. It holds 6 reactions and 1 gene.
The model file names no subsystems; reactions are grouped by the subsystem or pathway that their identifiers have in BiGG, VMH, KEGG or MetaCyc, so a group may be only a fragment of its pathway.
The model names genes by KEGG entries, such as ruk:A4V00_11975. These are probably homologs, not this organism's own genes.

reaction | equation | compartment | EC | gene rule | PMID
2-(2'-methylthio)ethylmalate hydroxymutase | 2-(2'-Methylthio)ethylmalate ⇌ 3-(2'-Methylthio)ethylmalate | cytosol | 5.4.4.- | ruk:A4V00_11975 | -
2-(3'-methylthio)heptylmalate hydroxymutase | 2-(7'-Methylthio)heptylmalate ⇌ 3-(7'-Methylthio)heptylmalate | cytosol | 5.4.4.- | ruk:A4V00_11975 | -
2-(3'-methylthio)butylmalate hydroxymutase | 2-(4'-Methylthio)butylmalate ⇌ 3-(4'-Methylthio)butylmalate | cytosol | 5.4.4.- | ruk:A4V00_11975 | -
2-(3'-methylthio)pentylmalate hydroxymutase | 2-(5'-Methylthio)pentylmalate ⇌ 3-(5'-Methylthio)pentylmalate | cytosol | 5.4.4.- | ruk:A4V00_11975 | -
2-(3'-methylthio)hexylmalate hydroxymutase | 2-(6'-Methylthio)hexylmalate ⇌ 3-(6'-Methylthio)hexylmalate | cytosol | 5.4.4.- | ruk:A4V00_11975 | -
2-(3'-methylthio)propylmalate hydroxymutase | 2-(3'-Methylthio)propylmalate ⇌ 3-(3'-Methylthio)propylmalate | cytosol | 5.4.4.- | ruk:A4V00_11975 | -